# Cytoskeleton organisation > microfilament network > actin filament protein

Organism: Setaria viridis
Source: MapMan bin assignment (PLAZA 5.0)

Genes assigned to this bin (8):
- LOC117859122 (actin-7)
- LOC117833634 (actin-7)
- LOC117837339 (actin-1)
- LOC117864194 (actin-7)
- LOC117857946 (actin-7)
- LOC117849640 (actin-1)
- LOC117848834 (actin-97)
- LOC117839433 (actin-2)

Identifier: 20.2.1
Parent bin: Cytoskeleton organisation > microfilament network
